Fatty acid activation in Turneriella parva DSM 21527
Subsystem of EMBL GEMs Turneriella parva DSM 21527, a genome-scale metabolic model of Turneriella parva DSM 21527. It holds 3 reactions and 3 genes.
The model file names no subsystems; reactions are grouped by the subsystem or pathway that their identifiers have in BiGG, VMH, KEGG or MetaCyc, so a group may be only a fragment of its pathway.

1. Fatty acid  CoA ligase  hexadecanoate (FACOAL160), EC 6.2.1.3
   ATP + CoA + Hexadecanoate (n-C16:0) => AMP + Palmitoyl-CoA (n-C16:0CoA) + Diphosphate  (cytosol)
   Genes: WP_014801845.1 or WP_014802707.1 or WP_014803114.1

2. Fatty acid  CoA ligase  hexadecenoate (FACOAL161)
   ATP + CoA + Hexadecenoate (n-C16:1) => AMP + Hexadecenoyl-CoA (n-C16:1CoA) + Diphosphate  (cytosol)
   Genes: WP_014801845.1 or WP_014802707.1

3. Fatty acid  CoA ligase  octadecenoate (FACOAL181)
   ATP + CoA + Octadecenoate (n-C18:1) => AMP + Octadecenoyl-CoA (n-C18:1CoA) + Diphosphate  (cytosol)
   Genes: WP_014801845.1 or WP_014802707.1

Genes: WP_014801845.1, WP_014802707.1, WP_014803114.1